TRNA-queuosine biosynthesis in Corynebacterium tapiri

Class: tRNA modification. Proteins placed by automatic annotation (unreviewed entries).

Member: tRNA-guanosine(34) preQ1 transglycosylase (EC 2.4.2.29). Genes: tgt (FHE74_06920, A0A5C4U4Q5)
  7-aminomethyl-7-carbaguanine + guanosine(34) in tRNA = 7-aminomethyl-7-carbaguanosine(34) in tRNA + guanine [RHEA:24104]
